Glutathione biosynthesis in Buchnera aphidicola (Nipponaphis monzeni)

Class: Sulfur metabolism. Proteins placed by automatic annotation (unreviewed entries).

Sub-pathway: glutathione from L-cysteine and L-glutamate
Step 1 of 2: glutamate--cysteine ligase (EC 6.3.2.2). Genes: gshA (BUCNMO_318, A0A455TAI0)
  L-cysteine + L-glutamate + ATP = gamma-L-glutamyl-L-cysteine + ADP + phosphate + H(+) [RHEA:13285]
Step 2 of 2: glutathione synthase (EC 6.3.2.3). Genes: gshB (BUCNMO_416, A0A455TAR2)
  gamma-L-glutamyl-L-cysteine + glycine + ATP = glutathione + ADP + phosphate + H(+) [RHEA:13557]
